# Transcription factor E2F1 (E2f1, UniProt Q80VZ3)

Organism: Mus musculus

## Function
Transcription activator that binds DNA cooperatively with DP proteins through the E2 recognition site, 5'-TTTC[CG]CGC-3' found in the promoter region of a number of genes whose products are involved in cell cycle regulation or in DNA replication. The DRTF1/E2F complex functions in the control of cell-cycle progression from G1 to S phase. E2F1 binds preferentially RB1 in a cell-cycle dependent manner. It can mediate both cell proliferation and TP53/p53-dependent apoptosis. Blocks adipocyte differentiation by binding to specific promoters repressing CEBPA binding to its target gene promoters (PubMed:11672531, PubMed:20176812). Positively regulates transcription of RRP1B (By similarity).

## Regulation
[Retinoblastoma-associated protein:Transcription factor E2F1] activates (+) [Phosphate:Retinoblastoma-associated protein]
[Cyclin-dependent kinase 2:Proliferating cell nuclear antigen:G1/S-specific cyclin-E1] activates (+) [Retinoblastoma-associated protein:Transcription factor E2F1]
[G1/S-specific cyclin-D1:Cyclin-dependent kinase 4:Proliferating cell nuclear antigen] activates (+) [Retinoblastoma-associated protein:Transcription factor E2F1]